DTMP biosynthesis via salvage pathway in Aeromonas simiae

Class: Pyrimidine metabolism. Proteins placed by automatic annotation (unreviewed entries).

Sub-pathway: dTMP from thymine
Step 1 of 2: thymidine phosphorylase (EC 2.4.2.4); pyrimidine-nucleoside phosphorylase (EC 2.4.2.2). Genes: deoA (FE240_01685, A0A5J6WTM9)
  thymidine + phosphate = 2-deoxy-alpha-D-ribose 1-phosphate + thymine [RHEA:16037]
